(R)-pantothenate biosynthesis in Bacteriovorax stolpii

Class: Cofactor biosynthesis. Proteins placed by automatic annotation (unreviewed entries).

Sub-pathway: beta-alanine from L-aspartate
Step 1 of 1: aspartate 1-decarboxylase (EC 4.1.1.11). Genes: panD (C0V70_10195, A0A2K9NSJ1)
  L-aspartate + H(+) = beta-alanine + CO2 [RHEA:19497]

Sub-pathway: (R)-pantothenate from (R)-pantoate and beta-alanine
Step 1 of 1: pantoate--beta-alanine ligase (AMP-forming) (EC 6.3.2.1). Genes: panC (C0V70_14980, A0A2K9NWE9)
  (R)-pantoate + beta-alanine + ATP = (R)-pantothenate + AMP + diphosphate + H(+) [RHEA:10912]
